(S)-allantoin degradation in Theobroma cacao

Class: Nitrogen metabolism. Proteins placed by automatic annotation (unreviewed entries).

Sub-pathway: allantoate from (S)-allantoin
Step 1 of 1: allantoinase (EC 3.5.2.5). Genes: TCM_029892 (A0A061GEI9)
  (S)-allantoin + H2O = allantoate + H(+) [RHEA:17029]
